A KEGG organism pathway
Organism: Actinospongiicola halichondriae (Prokaryotes > Bacteria > Actinomycetota > Actinospongiicola)
Projected from a reference pathway through KEGG orthologs, so not all of it need apply to this organism.
Only part of this genome's gene assignments is listed here.

## Reaction sequence 1
1. Glycine + Lipoylprotein <=> [Protein]-S8-aminomethyldihydrolipoyllysine + CO2 (R03425, EC 1.4.4.2). Catalysed by glycine cleavage system P protein (glycine dehydrogenase): gcvP (AB8619_08645).
2. [Protein]-S8-aminomethyldihydrolipoyllysine + Tetrahydrofolate <=> Dihydrolipoylprotein + 5,10-Methylenetetrahydrofolate + Ammonia (R04125, EC 2.1.2.10). Catalysed by glycine cleavage system T protein (aminomethyltransferase): gcvT (AB8619_08710).
3. Dihydrolipoylprotein => Lipoylprotein. Dihydrolipoylprotein + NAD+ <=> Lipoylprotein + NADH + H+ (R03815, EC 1.8.1.4). Catalysed by dihydrolipoyl dehydrogenase: lpdA (AB8619_12900).
4. From the substrate of step 2: Glycine + Tetrahydrofolate => Ammonia + 5,10-Methylenetetrahydrofolate. Glycine + Tetrahydrofolate + NAD+ <=> 5,10-Methylenetetrahydrofolate + Ammonia + CO2 + NADH + H+ (R01221, EC 1.4.1.27). Catalysed by glycine cleavage system P protein (glycine dehydrogenase): gcvP; dihydrolipoyl dehydrogenase: lpdA; glycine cleavage system T protein (aminomethyltransferase): gcvT; glycine cleavage system H protein: gcvH (AB8619_08740).

## Reaction sequence 2 (genes listed for only part of it)
1. 3-Phospho-D-glycerate <=> 3-Phosphonooxypyruvate. Reaction R01513.
2. 3-Phosphonooxypyruvate <=> O-Phospho-L-serine. O-Phospho-L-serine + 2-Oxoglutarate <=> 3-Phosphonooxypyruvate + L-Glutamate (R04173, EC 2.6.1.52). Catalysed by phosphoserine aminotransferase: serC (AB8619_12970).
3. O-Phospho-L-serine => L-Serine. O-Phospho-L-serine + H2O <=> L-Serine + Orthophosphate (R00582, EC 3.1.3.3). Catalysed by phosphoserine / homoserine phosphotransferase: thrH (AB8619_18830).

## Further reactions
* L-2,4-Diaminobutanoate => N(gamma)-Acetyldiaminobutyrate. L-2,4-Diaminobutanoate + Acetyl-CoA <=> N(gamma)-Acetyldiaminobutyrate + CoA (R06978, EC 2.3.1.178). Catalysed by L-2,4-diaminobutyric acid acetyltransferase: ectA (AB8619_13060).
* L-Homoserine => O-Phospho-L-homoserine. ATP + L-Homoserine <=> ADP + O-Phospho-L-homoserine (R01771, EC 2.7.1.39). Catalysed by phosphoserine / homoserine phosphotransferase: thrH.
* O-Phospho-L-homoserine => L-Threonine. O-Phospho-L-homoserine + H2O <=> L-Threonine + Orthophosphate (R01466, EC 4.2.3.1). Catalysed by threonine synthase: thrC (AB8619_13915).
* Glycine <=> L-Serine. 5,10-Methylenetetrahydrofolate + Glycine + H2O <=> Tetrahydrofolate + L-Serine (R00945, EC 2.1.2.1). Catalysed by glycine hydroxymethyltransferase: glyA (AB8619_13835).
* L-Serine + L-Homocysteine => L-Cystathionine. L-Serine + L-Homocysteine <=> L-Cystathionine + H2O (R01290, EC 4.2.1.22). Catalysed by cystathionine beta-synthase: AB8619_10715.
* L-Serine => L-Cysteine. L-Serine + Hydrogen sulfide <=> L-Cysteine + H2O (R00891, EC 4.2.1.22). Catalysed by cystathionine beta-synthase: AB8619_10715.
* L-Serine => L-Tryptophan. L-Serine + Indoleglycerol phosphate <=> L-Tryptophan + D-Glyceraldehyde 3-phosphate + H2O (R02722, EC 4.2.1.20). Catalysed by tryptophan synthase alpha chain: trpA (AB8619_06845).

The pathway described above: Glycine, serine and threonine metabolism - Actinospongiicola halichondriae
KEGG pathway ahai00260
Class: Metabolism > Amino acid metabolism

Serine is derived from 3-phospho-D-glycerate, an intermediate of glycolysis, and glycine is derived from serine. Threonine is an essential amino acid, which animals cannot synthesize. In bacteria and plants, threonine is derived from aspartate.

## Modules complete in this genome
* Ectoine biosynthesis, aspartate => ectoine (M00033)
* Glycine cleavage system (M00621)
